Ribosome 50S subunit in Variovorax paradoxus B4

Genome GCF_000463015.1 (Betaproteobacteria); 33 of 33 orthologous groups present.

- RplA, Ribosomal protein L1 (COG0081): VAPA_RS03665 (WP_021005420.1, 232 aa)
- RplB, Ribosomal protein L2 (COG0090): VAPA_RS25005 (WP_015867666.1, 274 aa)
- RplC, Ribosomal protein L3 (COG0087): VAPA_RS25020 (WP_021012791.1, 226 aa)
- RplD, Ribosomal protein L4 (COG0088): VAPA_RS25015 (WP_013543942.1, 206 aa)
- RplE, Ribosomal protein L5 (COG0094): VAPA_RS25795 (WP_013544114.1, 179 aa)
- RplF, Ribosomal protein L6P/L9E (COG0097): VAPA_RS25780 (WP_009124809.1, 177 aa)
- RplI, Ribosomal protein L9 (COG0359): VAPA_RS09405 (WP_007830783.1, 150 aa)
- RplJ, Ribosomal protein L10 (COG0244): VAPA_RS03670 (WP_012745749.1, 177 aa)
- RplK, Ribosomal protein L11 (COG0080): VAPA_RS03660 (WP_012745747.1, 143 aa)
- RplL, Ribosomal protein L7/L12 (COG0222): VAPA_RS03675 (WP_012745750.1, 125 aa)
- RplM, Ribosomal protein L13 (COG0102): VAPA_RS23700 (WP_015867439.1, 143 aa)
- RplN, Ribosomal protein L14 (COG0093): VAPA_RS25805 (WP_009124801.1, 122 aa)
- RplO, Ribosomal protein L15 (COG0200): VAPA_RS25760 (WP_021012926.1, 143 aa)
- RplP, Ribosomal protein L16/L10AE (COG0197): VAPA_RS24985 (WP_021012789.1, 138 aa)
- RplQ, Ribosomal protein L17 (COG0203): VAPA_RS25730 (WP_015867792.1, 132 aa)
- RplR, Ribosomal protein L18 (COG0256): VAPA_RS25775 (WP_021012927.1, 121 aa)
- RplS, Ribosomal protein L19 (COG0335): VAPA_RS07750 (WP_018903298.1, 127 aa)
- RplT, Ribosomal protein L20 (COG0292): VAPA_RS09715 (WP_012747009.1, 119 aa)
- RplU, Ribosomal protein L21 (COG0261): VAPA_RS21620 (WP_015866992.1, 103 aa)
- RplV, Ribosomal protein L22 (COG0091): VAPA_RS24995 (WP_007838134.1, 110 aa)
- RplW, Ribosomal protein L23 (COG0089): VAPA_RS25010 (WP_007838129.1, 111 aa)
- RplX, Ribosomal protein L24 (COG0198): VAPA_RS25800 (WP_021012930.1, 110 aa)
- RplY, Ribosomal protein L25 (general stress protein Ctc) (COG1825): VAPA_RS22270 (WP_021009027.1, 223 aa)
- RpmA, Ribosomal protein L27 (COG0211): VAPA_RS21615 (WP_015866991.1, 85 aa)
- RpmB, Ribosomal protein L28 (COG0227): VAPA_RS06660 (WP_007830293.1, 77 aa)
- RpmC, Ribosomal protein L29 (COG0255): VAPA_RS24980 (WP_041946241.1, 69 aa)
- RpmD, Ribosomal protein L30/L7E (COG1841): VAPA_RS25765 (WP_009124818.1, 61 aa)
- RpmE, Ribosomal protein L31 (COG0254): VAPA_RS12105 (WP_007836661.1, 89 aa)
- RpmF, Ribosomal protein L32 (COG0333): VAPA_RS07310 (WP_007830466.1, 60 aa)
- RpmG, Ribosomal protein L33 (COG0267): VAPA_RS06655 (WP_007830291.1, 57 aa)
- RpmH, Ribosomal protein L34 (COG0230): VAPA_RS27075 (WP_007834827.1, 44 aa)
- RpmI, Ribosomal protein L35 (COG0291): VAPA_RS09710 (WP_007832497.1, 67 aa)
- RpmJ, Ribosomal protein L36 (COG0257): VAPA_RS34095 (WP_013544106.1, 37 aa)
